Insig2
Organism: Rattus norvegicus (translated from human by orthology)
Evidence: text mining, prediction, high-throughput screens or automatic expansion of pathway diagrams; not curated as such by hand
Identifier: Q80UA9
Protein name: Insulin-induced gene 2 protein

Text-mined or predicted regulation:
- A6HC66 regulates transcription of Insig2 [HTRIdb, PAZAR, DoRothEA confidence D; PMID 19828020]
- A6KC47 induces transcription of Insig2 [ExTRI; PMID 15528275]
- Transcription factors without a cited paper, each regulates transcription of Insig2: A0A8I5ZMQ8 [ARACNe-GTEx, PAZAR, DoRothEA confidence D]; A6IBW0, A6KID6, Cebpb, Fosl1, Jun, Jund, Max, Myc, Spi1 [ENCODE-distal]; A6IHU9, E2f4, Esr1, Ets1, Foxp1, Gata3, Hnf4a, Prdm14, Tfap2c, Tp53 [PAZAR, DoRothEA confidence D]; A6IXY6, A6K7B1, Ep300, Maff [ENCODE-proximal]; A6JX14 [JASPAR, ReMap, DoRothEA confidence C]; Egr1, Fos, Gata2, Tal1 [ENCODE-distal, PAZAR, DoRothEA confidence D]; Foxa1 [ENCODE-proximal, PAZAR, DoRothEA confidence D]; Mbd4, Prox1, Sox10, Sox13 [ReMap, DoRothEA confidence D]